AGORA2 Parabacteroides chinchillae DSM 29073: Arginine and proline metabolism
Organism: Parabacteroides chinchillae DSM 29073
15 reactions and 15 genes.
Reactions are grouped by the subsystem they have in other AGORA2 strains.

1. 5-deoxyadenosine nuclosidase
   5-Deoxyadenosine + H2O => 5-deoxyribose + Adenine  (cytoplasm)

2. acetylglutamate kinase, EC 2.7.2.8
   N-acetyl-L-glutamate(2-) + ATP => N-acetyl-L-gamma-glutamyl phosphate(3-) + ADP  (cytoplasm)
   Genes: C4S38_RS01585
   MetaNetX MNXR382

3. N-acetylornithine carbamoyltransferase, EC 2.1.3.9
   N(2)-acetyl-L-ornithine + Carbamoyl phosphate => N-Acetyl-L-citrulline + phosphate  (cytoplasm)
   Genes: C4S38_RS13140
   MetaNetX MNXR8742

4. acetylornithine transaminase, EC 2.6.1.11
   N(2)-acetyl-L-ornithine + 2-Oxoglutarate <=> 2-acetamido-5-oxopentanoate + L-glutamate  (cytoplasm)
   Genes: C4S38_RS12870
   MetaNetX MNXR30610

5. glutamate 5-kinase, EC 2.7.2.11
   ATP + L-glutamate => ADP + L-Glutamate 5-phosphate  (cytoplasm)
   Genes: C4S38_RS12760
   MetaNetX MNXR32778

6. Glutamate-5-semialdehyde dehydrogenase, reversible, EC 1.2.1.41
   L-Glutamate 5-phosphate + H+ + NADPH <=> L-Glutamate 5-semialdehyde + NADP+ + phosphate  (cytoplasm)
   Genes: C4S38_RS12755
   MetaNetX MNXR2454

7. Agmantine deiminase, EC 3.5.3.12
   agmatinium(2+) + H2O => N-Carbamoylputrescine + Ammonium  (cytoplasm)
   Genes: C4S38_RS10440
   MetaNetX MNXR81576

8. L-Erythro-4-Hydroxyglutamate:2-Oxoglutarate Aminotransferase, EC 2.6.1.1
   2-Oxoglutarate + erythro-4-hydroxy-L-glutamate(1-) => 4-hydroxy-2-oxoglutarate(2-) + L-glutamate  (cytoplasm)
   Genes: C4S38_RS04830 or C4S38_RS13030 or C4S38_RS10460 or C4S38_RS10485
   MetaNetX MNXR33771

9. 2-dehydro-3-deoxy-phosphogluconate aldolase, EC 4.1.2.14
   4-hydroxy-2-oxoglutarate(2-) <=> glyoxylate + Pyruvate  (cytoplasm)
   Genes: C4S38_RS08310 and C4S38_RS08310
   MetaNetX MNXR1487

10. 5-Methylthioribose-1-Phosphate Isomerase, EC 5.3.1.23
   5-Methylthio-5-deoxy-D-ribose 1-phosphate <=> 5-Methylthio-5-deoxy-D-ribulose 1-phosphate  (cytoplasm)
   Genes: C4S38_RS13245
   Rhea 19992; KEGG R04420; MetaNetX MNXR101759

11. ornithine transaminase, EC 2.6.1.13
   2-Oxoglutarate + Ornithine => L-Glutamate 5-semialdehyde + L-glutamate  (cytoplasm)
   Genes: C4S38_RS12010
   MetaNetX MNXR32050

12. L-ProlineNADP+ 5-oxidoreductase, EC 1.5.1.2
   NADP+ + L-proline <=> 1-Pyrroline-5-carboxylate + 2 H+ + NADPH  (cytoplasm)
   Genes: C4S38_RS12850
   MetaNetX MNXR7299

13. L-ProlineNAD+ 5-Oxidoreductase, EC 1.5.1.2, 1.5.99.8
   NAD+ + L-proline => 1-Pyrroline-5-carboxylate + 2 H+ + NADH  (cytoplasm)
   Genes: C4S38_RS12850
   Rhea 14108; KEGG R01248; MetaNetX MNXR102303

14. Spermidine acetyltransferase, EC 2.3.1.57
   Acetyl-CoA + Spermidine => N(1)-acetylspermidinium(2+) + CoA + H+  (cytoplasm)
   Genes: C4S38_RS10495
   MetaNetX MNXR104491

15. Spermidine acetyltransferase (N8), EC 2.3.1.57, 2.6.1.29
   Acetyl-CoA + Spermidine => CoA + H+ + N(8)-acetylspermidinium(2+)  (cytoplasm)
   Genes: C4S38_RS10495
   MetaNetX MNXR104492

Genes: C4S38_RS01585, C4S38_RS13140, C4S38_RS12870, C4S38_RS10440, C4S38_RS08310, C4S38_RS04830, C4S38_RS13030, C4S38_RS10460, C4S38_RS10485, C4S38_RS12755, C4S38_RS12760, C4S38_RS13245, C4S38_RS12010, C4S38_RS12850, C4S38_RS10495